Protein lipoylation via endogenous pathway in Eilatimonas milleporae

Class: Protein modification. Proteins placed by automatic annotation (unreviewed entries).

Sub-pathway: protein N(6)-(lipoyl)lysine from octanoyl-[acyl-carrier-protein]
Step 1 of 2: lipoyl(octanoyl) transferase (EC 2.3.1.181). Genes: lipB (BXY39_2766, A0A3M0C5K0)
  octanoyl-[ACP] + L-lysyl-[protein] = N(6)-octanoyl-L-lysyl-[protein] + holo-[ACP] + H(+) [RHEA:17665]
Step 2 of 2: lipoyl synthase (EC 2.8.1.8). Genes: lipA (BXY39_1423, A0A3M0CHG3)
  [[Fe-S] cluster scaffold protein carrying a second [4Fe-4S](2+) cluster] + N(6)-octanoyl-L-lysyl-[protein] + 2 oxidized [2Fe-2S]-[ferredoxin] + 2 S-adenosyl-L-methionine + 4 H(+) = [[Fe-S] cluster scaffold protein] + N(6)-[(R)-dihydrolipoyl]-L-lysyl-[protein] + 4 Fe(3+) + 2 hydrogen sulfide + 2 5'-deoxyadenosine + 2 L-methionine + 2 reduced [2Fe-2S]-[ferredoxin] [RHEA:16585]
